Heca
Organism: Rattus norvegicus (translated from human by orthology)
Evidence: text mining, prediction, high-throughput screens or automatic expansion of pathway diagrams; not curated as such by hand
Identifier: F1M590

Text-mined or predicted regulation:
1. Transcription factors without a cited paper, each regulates transcription of Heca: A0A8I5ZMQ8, E2f4, Egr1, Ets1, Gata3, Spi1, Tfap2c [PAZAR, DoRothEA confidence D]; Stat5b [ReMap, DoRothEA confidence D]